Bacterial secretion system - Acidaminococcus fermentans
KEGG pathway afn03070
Organism: Acidaminococcus fermentans (Prokaryotes > Bacteria > other Bacillota > Acidaminococcus)
The steps and any description are KEGG's general ones. This genome's genes are matched to them by orthology.
Class: Environmental Information Processing > Membrane transport

Genes
Acfer_1294: Type II secretion system F domain protein [K02455]
Acfer_1293: Tfp pilus assembly protein PilE-like protein [K02456]
Acfer_0511: type II secretion system protein E [K02454; EC 7.4.2.8]
Acfer_1522: protein-export membrane protein SecD [K03072]
Acfer_1521: protein-export membrane protein SecF [K03074]
Acfer_0258: preprotein translocase, SecE subunit [K03073]
Acfer_0971: preprotein translocase, SecG subunit [K03075]
Acfer_1909: preprotein translocase, SecY subunit [K03076]
Acfer_1524: preprotein translocase, YajC subunit [K03210]
Acfer_2079: membrane protein insertase, YidC/Oxa1 family [K03217]
Acfer_0653: preprotein translocase, SecA subunit [K03070; EC 7.4.2.8]
Acfer_1505: signal recognition particle-docking protein FtsY [K03110]
Acfer_0466: signal recognition particle protein [K03106; EC 3.6.5.4]
Acfer_0532: twin-arginine translocation protein, TatA/E family subunit [K03116]
Acfer_0533: Sec-independent protein translocase, TatC subunit [K03118]
Acfer_1777: filamentous hemagglutinin family outer membrane protein [K11016]
